GalT1
Organism: Drosophila melanogaster

Ligands in cell-cell communication lists:
BthD (Selenoprotein BthD): listed by FlyPhoneDB2; other; low rank; prediction
obst-E (Protein obstructor-E): listed by FlyPhoneDB2; other; low rank; prediction